# Penicillin and cephalosporin biosynthesis - Dactylosporangium roseum
KEGG pathway dros00311
Organism: Dactylosporangium roseum (Prokaryotes > Bacteria > Actinomycetota > Dactylosporangium)
Derived from the reference map by orthology, which does not show that the pathway is active here.
Only part of this genome's gene assignments is listed here.
Class: Metabolism > Biosynthesis of other secondary metabolites

Penicillins (Penams) and cephalosporins (cephems) are beta-lactam antibiotics containing 6-aminopenicillanate (6-APA) and 7-aminocephalosporanate (7-ACA) nuclei, respectively. 6-APA and 7-ACA are key intermediates for a variety of semisynthetic penicillin and cephalosporin derivatives. Penicillins are produced only by fungi, while cephalosporins (including cephamycins) are produced by fungi and bacteria. Both antibiotics are synthesized from L-2-aminoadipate, L-cysteine and L-valine through a common pathway. It starts with the condensation of these three amino acids by the non-ribosomal peptide synthetase to form the tripeptide delta-(L-2-aminoadipyl)-L-cysteinyl-D-valine (ACV). The linear ACV tripeptide is then converted to bicyclic isopenicillin N by isopenicillin N synthase, in which the beta-lactam ring is formed. Isopenicillin N is the branch point of penicillin and cephalosporin pathways.

Reactions:
- Isopenicillin N <=> Penicillin N (R04147, EC 5.1.1.17). Catalysed by isopenicillin-N epimerase: Drose_08095.
- Cephalosporin C => (7R)-7-(5-Carboxy-5-oxopentanoyl)aminocephalosporinate. Cephalosporin C + H2O + Oxygen <=> (7R)-7-(5-Carboxy-5-oxopentanoyl)aminocephalosporinate + Ammonia + Hydrogen peroxide (R07400, EC 1.4.3.3). Catalysed by D-amino-acid oxidase: Drose_07775.
